Path2Models BMID000000140618: Histidine metabolism
Organism: Drosophila ananassae
5 reactions and 8 genes.
The model assigns no subsystems; reactions are grouped by the KEGG pathway of their KEGG reaction, so a group may be only a fragment of its pathway. Arrows are two-way because the pipeline did not curate directions.

reaction | equation | compartment | EC | gene rule | PMID
Nalpha-(beta-alanyl)-L-histidine hydrolase | carnosine zwitterion + H2O <-> L-histidine zwitterion + beta-alanine zwitterion | intracellular | 3.4.13.18, 3.4.13.20, 3.4.13.3 | Cndp2 | -
L-histidine carboxy-lyase (histamine-forming) | H(+) + L-histidine zwitterion <-> CO(2) + histaminium | intracellular | 4.1.1.22, 4.1.1.28 | LOC6498023 or Hdc | -
S-adenosyl-L-methionine:L-histidine N-methyltransferase | H(+) + S-adenosyl-L-homocysteine + N(pros)-methyl-L-histidine <-> L-histidine zwitterion + S-adenosyl-L-methionine | intracellular | 2.1.1.- | HemK1 | -
Imidazole acetaldehyde:NAD+ oxidoreductase | 2 H(+) + NADH(2-) + imidazole-4-acetate <-> imidazole-4-acetaldehyde + H2O + NAD(+) | intracellular | 1.2.1.3 | Aldh7A1 or Aldh or LOC6505615 | -
N-Methylhistamine:oxygen oxidoreductase (deaminating) (copper-containing) | H2O + N(tele)-methylhistaminium + dioxygen <-> NH4(+) + hydrogen peroxide + 1-methylimidazole-4-acetaldehyde | intracellular | 1.4.3.4 | shps | -